MapMan bin: Cellular respiration > oxidative phosphorylation > cytochrome c oxidase complex > core components > component COX5c
Species: Glycine max
Database: MapMan bin assignment (MapMan store resource 533)
Identifier: 2.4.5.1.5
Parent bin: Cellular respiration > oxidative phosphorylation > cytochrome c oxidase complex > core components

Genes assigned to this bin (3):
- LOC100804495 (cytochrome c oxidase subunit 5C)
- LOC100500524 (cytochrome c oxidase subunit 5C-2)
- LOC100526898 (cytochrome c oxidase subunit 5C-2)
